Fatty acid biosynthesis in Desulfobulbus propionicus DSM 2032

Class: Lipid metabolism. Proteins placed by automatic annotation (unreviewed entries).

Member: enoyl-[acyl-carrier-protein] reductase (NADH) (EC 1.3.1.9). Genes: Despr_2663 (A0A7U3YNT5)
  a 2,3-saturated acyl-[ACP] + NAD(+) = a (2E)-enoyl-[ACP] + NADH + H(+) [RHEA:10240]
Member: beta-ketoacyl-[acyl-carrier-protein] synthase III (EC 2.3.1.180). Genes: fabH (Despr_2015, A0A7U3YML1)
  malonyl-[ACP] + acetyl-CoA + H(+) = 3-oxobutanoyl-[ACP] + CO2 + CoA [RHEA:12080]
Member: 3-oxoacyl-[acyl-carrier-protein] reductase (EC 1.1.1.100). Genes: Despr_2011 (A0A7U4DPK0)
  a (3R)-hydroxyacyl-[ACP] + NADP(+) = a 3-oxoacyl-[ACP] + NADPH + H(+) [RHEA:17397]
Member: beta-ketoacyl-[acyl-carrier-protein] synthase I (EC 2.3.1.41); beta-ketoacyl-[acyl-carrier-protein] synthase II (EC 2.3.1.179). Genes: Despr_2009 (A0A7U4DPK7)
  a fatty acyl-[ACP] + malonyl-[ACP] + H(+) = a 3-oxoacyl-[ACP] + holo-[ACP] + CO2 [RHEA:22836]
  (9Z)-hexadecenoyl-[ACP] + malonyl-[ACP] + H(+) = 3-oxo-(11Z)-octadecenoyl-[ACP] + holo-[ACP] + CO2 [RHEA:55040]
Other members. Genes: acpP (Despr_2010, A0A7U3YMW1)
